A KEGG organism pathway
Organism: Streptococcus thermophilus MN-ZLW-002 (Prokaryotes > Bacteria > Bacilli > Streptococcus)
Projected from a reference pathway through KEGG orthologs, so not all of it need apply to this organism.

## Reaction sequence 1 (genes listed for only part of it)
Step 1: CO2 + D-Ribulose 1,5-bisphosphate => 3-Phospho-D-glycerate. Reaction R00024. No gene is listed for this step.
Step 2: 3-Phospho-D-glycerate => 3-Phospho-D-glyceroyl phosphate. ATP + 3-Phospho-D-glycerate <=> ADP + 3-Phospho-D-glyceroyl phosphate (R01512, EC 2.7.2.3). Catalysed by phosphoglycerate kinase: Y1U_C1670.
Step 3: 3-Phospho-D-glyceroyl phosphate => D-Glyceraldehyde 3-phosphate. D-Glyceraldehyde 3-phosphate + Orthophosphate + NAD+ <=> 3-Phospho-D-glyceroyl phosphate + NADH + H+ (R01061, EC 1.2.1.12). Catalysed by glyceraldehyde 3-phosphate dehydrogenase (phosphorylating): Y1U_C1676.
Step 4: D-Glyceraldehyde 3-phosphate <=> Glycerone phosphate (R01015, EC 5.3.1.1). Catalysed by triosephosphate isomerase (TIM): Y1U_C0470.
Step 5: D-Glyceraldehyde 3-phosphate + Glycerone phosphate => D-Fructose 1,6-bisphosphate. D-Fructose 1,6-bisphosphate <=> Glycerone phosphate + D-Glyceraldehyde 3-phosphate (R01068, EC 4.1.2.13). Catalysed by fructose-bisphosphate aldolase, class II: Y1U_C1796.
Step 6: D-Fructose 1,6-bisphosphate => D-Fructose 6-phosphate. Reaction R00762. No gene is listed for this step.
Step 7: D-Fructose 6-phosphate + D-Glyceraldehyde 3-phosphate <=> D-Erythrose 4-phosphate + D-Xylulose 5-phosphate (R01067, EC 2.2.1.1). Catalysed by transketolase: Y1U_C0294.
Step 8: D-Erythrose 4-phosphate + Glycerone phosphate => Sedoheptulose 1,7-bisphosphate. Sedoheptulose 1,7-bisphosphate <=> Glycerone phosphate + D-Erythrose 4-phosphate (R01829, EC 4.1.2.13). Catalysed by fructose-bisphosphate aldolase, class II: Y1U_C1796.
Step 9: From the product of step 7: D-Erythrose 4-phosphate + D-Fructose 6-phosphate => Sedoheptulose 7-phosphate + D-Glyceraldehyde 3-phosphate. Reaction R08575. No gene is listed for this step.
Step 10: From the product of step 8: Sedoheptulose 1,7-bisphosphate => Sedoheptulose 7-phosphate. Reaction R01845. No gene is listed for this step.
Step 11: Sedoheptulose 7-phosphate + D-Glyceraldehyde 3-phosphate <=> D-Ribose 5-phosphate + D-Xylulose 5-phosphate (R01641, EC 2.2.1.1). Catalysed by transketolase: Y1U_C0294.
Step 12: D-Ribose 5-phosphate <=> D-Ribulose 5-phosphate (R01056, EC 5.3.1.6). Catalysed by ribose 5-phosphate isomerase A: Y1U_C0806.
Step 13: From the product of step 11: D-Xylulose 5-phosphate => D-Ribulose 5-phosphate. D-Ribulose 5-phosphate <=> D-Xylulose 5-phosphate (R01529, EC 5.1.3.1). Catalysed by ribulose-phosphate 3-epimerase: Y1U_C1685.
Step 14: D-Ribulose 5-phosphate => D-Ribulose 1,5-bisphosphate. Reaction R01523. No gene is listed for this step.

## Further reactions
Phosphoenolpyruvate => Oxaloacetate. Orthophosphate + Oxaloacetate <=> H2O + Phosphoenolpyruvate + CO2 (R00345, EC 4.1.1.31). Catalysed by phosphoenolpyruvate carboxylase: Y1U_C0687.

This pathway is Carbon fixation in photosynthetic organisms - Streptococcus thermophilus MN-ZLW-002.
KEGG pathway stw00710
Class: Metabolism > Energy metabolism
